RNA processing > RNA homeostasis > Exosome complex > associated co-factor activities > SUPERKILLER (SKI) regulation complex > RNA helicase component SKI2
Glycine max, MapMan bin assignment (MapMan store resource 533)

Identifier: 16.4.2.2.6.1
Parent bin: RNA processing > RNA homeostasis > Exosome complex > associated co-factor activities > SUPERKILLER (SKI) regulation complex

Genes assigned to this bin (1):
- LOC100788432 (DExH-box ATP-dependent RNA helicase DExH11)
